L-valine degradation I

Organism: Brachypodium distachyon
Source: BrachypodiumCyc table of 20230103 (computationally predicted pathway/genome database)

Reactions in order:
1. L-valine + 2-oxoglutarate <=> L-glutamate + 3-methyl-2-oxobutanoate (EC 2.6.1.42; BRANCHED-CHAINAMINOTRANSFERVAL-RXN)
   no enzyme is linked to this step in the database
2. 3-methyl-2-oxobutanoate + coenzyme A + NAD+ => isobutanoyl-CoA + CO2 + NADH (EC 1.2.1.25; 1.2.1.25-RXN)
   no enzyme is linked to this step in the database
3. isobutanoyl-CoA + an oxidized electron-transfer flavoprotein + H+ => methylacrylyl-CoA + a reduced electron-transfer flavoprotein (EC 1.3.8.5; MEPROPCOA-FAD-RXN)
   no enzyme is linked to this step in the database
4. methylacrylyl-CoA + H2O => (S)-3-hydroxy-isobutanoyl-CoA (EC 4.2.1.17; METHYLACYLYLCOA-HYDROXY-RXN)
   no enzyme is linked to this step in the database
5. (S)-3-hydroxy-isobutanoyl-CoA + H2O => (S)-3-hydroxy-isobutanoate + H+ + coenzyme A (EC 3.1.2.4; 3-HYDROXYISOBUTYRYL-COA-HYDROLASE-RXN)
   enzyme: 3-hydroxyisobutyryl-CoA hydrolase, encoded by Bradi3g34020, Bradi3g32960, Bradi2g50010, Bradi1g37020
6. (S)-3-hydroxy-isobutanoate + NAD+ => H+ + NADH + (S)-methylmalonate-semialdehyde (EC 1.1.1.31; 3-HYDROXYISOBUTYRATE-DEHYDROGENASE-RXN)
   enzyme: 3-hydroxyisobutyrate dehydrogenase, encoded by Bradi1g32590
7. (S)-methylmalonate-semialdehyde + coenzyme A + NAD+ + H2O => propanoyl-CoA + hydrogen carbonate + NADH + H+ (EC 1.2.1.27; RXN-11213)
   no enzyme is linked to this step in the database
8. L-glutamate + (S)-methylmalonate-semialdehyde <=> 2-oxoglutarate + (S)-3-amino-2-methylpropanoate (EC 2.6.1.22; 2.6.1.22-RXN)
   no enzyme is linked to this step in the database
   follows step 6

Genes (5): Bradi3g34020, Bradi3g32960, Bradi2g50010, Bradi1g37020, Bradi1g32590

Identifier: VALDEG-PWY
Pathway class: L-valine Degradation
Linked pathways: 3-methyl-2-oxobutanoate -> phosphopantothenate biosynthesis I
Evidence in the reference record: computational

Summary (from the reference record of this pathway):
In plants the branched-chain amino acids, leucine, isoleucine and valine, can be broken down. The end products of the catabolic pathways, acetyl-CoA, propionyl-CoA and acetoacetate, enter the TCA cycle to generate energy. The branched-chain amino acids promote their own degradations, but only during seed germination, senescence, or under sugar starvation. It suggests the degradation pathways provide alternative carbon sources for the plant during severe conditions. In addition, the branched-chain amino acids and their derived alpha-keto acids are cytotoxic. Thus the degradation pathways may be an important detoxification mechanism to prevent their build-up. Degradation of the three branched-chain amino acids shares the same enzymes for the initial steps. All the Arabidopsis enzymes for leucine degradation have been detected in mitochondria[PMID 14764908], suggesting a mitochondrial location of the pathway. A few later step enzymes for isoleucine and valine degradation were not detected in this organelle. Rather, they were found in peroxisomes. It is possible that the degradation of isoleucine and valine spans mitochondria and peroxisomes in Arabidopsis[PMID 14764908]. In some other plants including mung bean and sunflower, isolated peroxisomes can convert labeled branched-chain amino acids to propionyl- and acetyl-CoAs. It indicates peroxisomes could be the sole location of branched-chain amino acid degradation pathways in certain species[PMID 16666252, 16667190].
